RNA polymerase - Spiroplasma sp. NBRC 100390
KEGG pathway sprn03020
Organism: Spiroplasma sp. NBRC 100390 (Prokaryotes > Bacteria > Mycoplasmatota > Spiroplasma)
Derived from the reference map by orthology, which does not show that the pathway is active here.
Class: Genetic Information Processing > Transcription

[Genes]
  rpoB (S100390_v1c00500): DNA-directed RNA polymerase subunit beta [K03043; EC 2.7.7.6]
  rpoC (S100390_v1c00510): DNA-directed RNA polymerase subunit beta' [K03046; EC 2.7.7.6]
  rpoA (S100390_v1c02290): DNA-directed RNA polymerase subunit alpha [K03040; EC 2.7.7.6]
  rpoE (S100390_v1c01680): DNA directed RNA polymerase subunit delta [K03048]
